Pectobacterium aroidearum QJ313

Carbohydrate-active enzymes of this genome, by CAZy family (locus or protein name [GenBank protein]).
Taxonomy ID: 1201031
Lineage: cellular organisms; Bacteria; Pseudomonadati; Pseudomonadota; Gammaproteobacteria; Enterobacterales; Pectobacteriaceae; Pectobacterium
Glycoside Hydrolases (GH) in 53 proteins; GlycosylTransferases (GT) in 42 proteins; Polysaccharide Lyases (PL) in 17 proteins; Carbohydrate Esterases (CE) in 6 proteins; Carbohydrate-Binding Modules (CBM) in 13 proteins

GH1 (9): L0Y30_14385 [UUE52160.1]; L0Y30_04085 [UUE54281.1]; L0Y30_18170 (AscB) [UUE52850.1]; L0Y30_09025 (AscB) [UUE55163.1]; L0Y30_00185 [UUE53567.1]; L0Y30_10445 [UUE55426.1]; L0Y30_00060 [UUE53543.1]; L0Y30_13785 [UUE52055.1]; L0Y30_14500 [UUE52183.1]
GH2 (1): L0Y30_14320 [UUE52149.1]
GH3 (2): L0Y30_13205 (BglX) [UUE51944.1]; L0Y30_08770 (NagZ) [UUE55116.1]
GH4 (1): L0Y30_06135 [UUE54636.1]
GH5+CBM3 (1): L0Y30_09525 [UUE55253.1]
GH8 (1): L0Y30_00460 (BcsZ) [UUE53618.1]
GH12 (1): L0Y30_13420 [UUE51985.1]
GH13 (1): L0Y30_07325 (TreC) [UUE54859.1]
GH23 (5): L0Y30_05970 (MltF) [UUE54604.1]; L0Y30_02990 (SltY) [UUE54079.1]; L0Y30_20985 [UUE53358.1]; L0Y30_16735 (MltC) [UUE52586.1]; L0Y30_13145 [UUE51932.1]
GH23+CBM50+CBM50 (1): L0Y30_05505 (MltD) [UUE54525.1]
GH24 (1): L0Y30_17980 [UUE52816.1]
GH28 (5): L0Y30_15685 [UUE52393.1]; L0Y30_16190 [UUE52487.1]; L0Y30_06685 [UUE54739.1]; L0Y30_10510 [UUE55438.1]; L0Y30_04545 [UUE54368.1]
GH31 (1): L0Y30_09450 [UUE55238.1]
GH32 (1): L0Y30_19650 [UUE53116.1]
GH33 (1): L0Y30_03715 [UUE54211.1]
GH36 (1): L0Y30_17710 [UUE52767.1]
GH42 (1): L0Y30_06380 [UUE54684.1]
GH43+CBM91 (3): L0Y30_10325 [UUE55402.1]; L0Y30_17390 [UUE52706.1]; L0Y30_03260 [UUE54130.1]
GH53 (1): L0Y30_06385 [UUE55580.1]
GH53+CBM13 (1): L0Y30_17250 [UUE52682.1]
GH73 (1): L0Y30_08265 (FlgJ) [UUE55024.1]
GH77 (1): L0Y30_01675 (MalQ) [UUE53841.1]
GH88 (1): L0Y30_01550 [UUE53818.1]
GH102 (1): L0Y30_16525 (MltA) [UUE52551.1]
GH103 (1): L0Y30_16245 (MltB) [UUE52498.1]
GH105 (2): L0Y30_03795 [UUE54225.1]; L0Y30_04515 [UUE54362.1]
GH186 (1): L0Y30_08595 [UUE55604.1]
GHnc (3): L0Y30_18700 [UUE55704.1]; L0Y30_18675 [UUE52943.1]; L0Y30_08715 (MltG) [UUE55106.1]
GT1 (1): L0Y30_05275 [UUE54491.1]
GT2 (13): L0Y30_08600 (MdoH) [UUE55084.1]; L0Y30_06550 (ArnC) [UUE54716.1]; L0Y30_11015 [UUE51542.1]; L0Y30_20750 [UUE53315.1]; L0Y30_14630 [UUE55666.1]; L0Y30_09955 [UUE55330.1]; L0Y30_21880 (PgaC) [UUE53523.1]; L0Y30_14600 [UUE52199.1]; L0Y30_20755 [UUE53316.1]; L0Y30_00470 (BcsA) [UUE53620.1]; L0Y30_14580 [UUE52195.1]; L0Y30_20760 [UUE53317.1]; L0Y30_14590 [UUE52197.1]
GT4 (2): L0Y30_20735 [UUE53312.1]; L0Y30_14595 [UUE52198.1]
GT5 (1): L0Y30_01640 (GlgA) [UUE53835.1]
GT8 (4): L0Y30_12680 [UUE51850.1]; L0Y30_20740 (WaaO) [UUE53313.1]; L0Y30_12670 [UUE51848.1]; L0Y30_12675 [UUE51849.1]
GT9 (4): L0Y30_20715 (RfaF) [UUE53308.1]; L0Y30_20720 (RfaC) [UUE53309.1]; L0Y30_20785 [UUE53321.1]; L0Y30_20730 (RfaQ) [UUE53311.1]
GT19 (1): L0Y30_16360 (LpxB) [UUE52520.1]
GT26 (1): L0Y30_01290 (RffM) [UUE53772.1]
GT28 (1): L0Y30_03425 (MurG) [UUE54161.1]
GT30 (1): L0Y30_20770 (WaaA) [UUE53319.1]
GT35 (2): L0Y30_01670 (MalP) [UUE53840.1]; L0Y30_01645 (GlgP) [UUE53836.1]
GT41 (1): L0Y30_08370 [UUE55042.1]
GT51 (3): L0Y30_05655 (MrcB) [UUE54551.1]; L0Y30_19875 (MtgA) [UUE53158.1]; L0Y30_01880 (MrcA) [UUE53880.1]
GT56 (1): L0Y30_01280 [UUE53770.1]
GT81 (1): L0Y30_10785 [UUE55490.1]
GT83 (1): L0Y30_06565 (ArnT) [UUE54719.1]
GT119 (2): L0Y30_15255 (MrdB) [UUE52313.1]; L0Y30_03420 (FtsW) [UUE54160.1]
GT120 (1): L0Y30_01285 (WzyE) [UUE53771.1]
GT121 (1): L0Y30_20725 [UUE53310.1]
PL1 (6): L0Y30_14275 [UUE52142.1]; L0Y30_02020 [UUE53903.1]; L0Y30_02025 [UUE53904.1]; L0Y30_02035 [UUE53906.1]; L0Y30_02030 [UUE53905.1]; L0Y30_06680 [UUE54738.1]
PL2 (2): L0Y30_10285 [UUE55394.1]; L0Y30_11525 [UUE51639.1]
PL3 (2): L0Y30_16195 [UUE52488.1]; L0Y30_10225 [UUE55382.1]
PL4 (1): L0Y30_17480 [UUE52724.1]
PL9 (2): L0Y30_12200 [UUE51766.1]; L0Y30_21740 [UUE53495.1]
PL22 (1): L0Y30_11650 [UUE51662.1]
PL26 (1): L0Y30_00810 [UUE53684.1]
PL35 (1): L0Y30_01575 [UUE53823.1]
PL38 (1): L0Y30_19870 [UUE53157.1]
CE4+GH153 (1): L0Y30_21875 (PgaB) [UUE53522.1]
CE8 (2): L0Y30_06000 [UUE55578.1]; L0Y30_21135 [UUE53386.1]
CE9 (1): L0Y30_15115 (NagA) [UUE55672.1]
CE11 (1): L0Y30_03455 (LpxC) [UUE55543.1]
CE12 (1): L0Y30_06005 [UUE54610.1]
CBM32 (1): L0Y30_17840 [UUE52789.1]
CBM48+GH13 (2): L0Y30_01625 (GlgB) [UUE53832.1]; L0Y30_01630 (GlgX) [UUE53833.1]
CBM50 (2): L0Y30_11910 (MepM) [UUE51712.1]; L0Y30_04655 (NlpD) [UUE54387.1]
CBM50+CBM50 (1): L0Y30_02750 (AmiB) [UUE54035.1]
CBM63 (1): L0Y30_10675 [UUE55469.1]